1,6-anhydro-N-acetylmuramate degradation in Rodentibacter myodis

Class: Amino-sugar metabolism. Proteins placed by automatic annotation (unreviewed entries).

Member: anhydro-N-acetylmuramic acid kinase (EC 2.7.1.170). Genes: anmK (BKL49_03520, A0A1V3JSB3)
  1,6-anhydro-N-acetyl-beta-muramate + ATP + H2O = N-acetyl-D-muramate 6-phosphate + ADP + H(+) [RHEA:24952]
Member: N-acetylmuramic acid 6-phosphate etherase (EC 4.2.1.126). Genes: murQ (BKL49_03525, A0A1V3JRU8)
  N-acetyl-D-muramate 6-phosphate + H2O = N-acetyl-D-glucosamine 6-phosphate + (R)-lactate [RHEA:26410]
